Cytoskeleton organisation > nuclear dynamics > nuclear movement > SUN-WIP cytoskeleton-nucleoskeleton-linker complex > inner nuclear envelope component Cter-SUN
Fragaria vesca, MapMan bin assignment (PLAZA 5.0)

Identifier: 20.4.2.1.1
Parent bin: Cytoskeleton organisation > nuclear dynamics > nuclear movement > SUN-WIP cytoskeleton-nucleoskeleton-linker complex

Genes assigned to this bin (2):
- FvH4_1g13360
- FvH4_7g04870
